A KEGG organism pathway
Organism: Opitutus terrae (Prokaryotes > Bacteria > Verrucomicrobiota > Opitutus)
Derived from the reference map by orthology, which does not show that the pathway is active here.

## Reactions
* di-trans,poly-cis-Undecaprenyl diphosphate => di-trans,poly-cis-Undecaprenyl phosphate. di-trans,poly-cis-Undecaprenyl diphosphate + H2O <=> di-trans,poly-cis-Undecaprenyl phosphate + Orthophosphate (R05627, EC 3.6.1.27). Catalysed by undecaprenyl-diphosphatase: Oter_3598.
* N-Acetyl-alpha-D-glucosaminyl-diphospho-ditrans,octacis-undecaprenol + UDP-N-acetyl-D-mannosamine => N-Acetyl-beta-D-mannosaminyl-(1->4)-N-acetyl-alpha-D-glucosaminyl-diphospho-ditrans,octacis-undecaprenol. UDP-N-acetyl-D-mannosamine + N-Acetyl-alpha-D-glucosaminyl-diphospho-ditrans,octacis-undecaprenol <=> N-Acetyl-beta-D-mannosaminyl-(1->4)-N-acetyl-alpha-D-glucosaminyl-diphospho-ditrans,octacis-undecaprenol + UDP (R06129, EC 2.4.1.187). Catalysed by N-acetylglucosaminyldiphosphoundecaprenol N-acetyl-beta-D-mannosaminyltransferase: Oter_1571.
* UDP-D-glucose + 1,2-Diacyl-sn-glycerol => beta-Glc-DAG. UDP-D-glucose + 1,2-Diacyl-sn-glycerol <=> UDP + beta-Glc-DAG (R12898, EC 2.4.1.315). Catalysed by processive 1,2-diacylglycerol beta-glucosyltransferase: Oter_2539, Oter_4013.
* UDP-D-glucose + beta-Glc-DAG => Glc2-DAG. UDP-D-glucose + beta-Glc-DAG <=> UDP + Glc2-DAG (R12899, EC 2.4.1.315). Catalysed by processive 1,2-diacylglycerol beta-glucosyltransferase: Oter_2539, Oter_4013.
* UDP-D-glucose + 1,2-Diacyl-sn-glycerol => alpha-Glc-DAG. UDP-D-glucose + 1,2-Diacyl-sn-glycerol <=> UDP + alpha-Glc-DAG (R12902, EC 2.4.1.337). Catalysed by 1,2-diacylglycerol 3-alpha-glucosyltransferase: Oter_0790.

The pathway described above: Teichoic acid biosynthesis - Opitutus terrae
KEGG pathway ote00552
Class: Metabolism > Glycan biosynthesis and metabolism
